RNA processing > pre-mRNA splicing > spliceosome-associated non-snRNP factor activities > splicing factor (PTB)
Miscanthus sinensis, MapMan bin assignment (PLAZA 5.0)

Identifier: 16.2.6.7
Parent bin: RNA processing > pre-mRNA splicing > spliceosome-associated non-snRNP factor activities

Genes assigned to this bin (6):
Misin06G199600, MisinT270300, Misin07G303500, Misin02G330600, Misin13G112600, Misin01G338500
